Proline degradation in Litorivicinus lipolyticus IMCC 1097

Genome GCF_009650135.1 (Gammaproteobacteria); 2 of 2 orthologous groups present.

- AdhE, Succinate-semialdehyde dehydrogenase (COG1012; EC 1.2.1.16): GH975_RS00040 (WP_153712532.1, 484 aa), GH975_RS07460 (WP_246164699.1, 479 aa), GH975_RS07570 (WP_153713942.1, 482 aa), GH975_RS07665 (WP_153713960.1, 504 aa), GH975_RS07785 (WP_153713983.1, 501 aa), GH975_RS09985 (WP_153714382.1, 498 aa)
  (1) succinate semialdehyde + NADP(+) + H2O = succinate + NADPH + 2 H(+). (2) succinate semialdehyde + NAD(+) + H2O = succinate + NADH + 2 H(+)
- PutA, Proline dehydrogenase (COG0506; EC 1.5.5.2): GH975_RS11950 (WP_153714742.1, 976 aa)
  L-proline + a quinone = (S)-1-pyrroline-5-carboxylate + a quinol + H(+)
